Organism: Pigmentiphaga aceris. Proteins placed by automatic annotation (unreviewed entries).

Sub-pathway: L-tryptophan from chorismate
Step 1 of 5: anthranilate synthase (EC 4.1.3.27). Genes: trpE (FXN63_03520, A0A5C0AUM7)
  chorismate + L-glutamine = anthranilate + pyruvate + L-glutamate + H(+) [RHEA:21732]
Step 2 of 5: anthranilate phosphoribosyltransferase (EC 2.4.2.18). Genes: trpD (FXN63_03530, A0A5C0ASM4)
  N-(5-phospho-beta-D-ribosyl)anthranilate + diphosphate = 5-phospho-alpha-D-ribose 1-diphosphate + anthranilate [RHEA:11768]
Step 3 of 5: phosphoribosylanthranilate isomerase (EC 5.3.1.24). Genes: trpF (FXN63_14820, A0A5C0B2Y1)
  N-(5-phospho-beta-D-ribosyl)anthranilate = 1-(2-carboxyphenylamino)-1-deoxy-D-ribulose 5-phosphate [RHEA:21540]
Step 4 of 5: indole-3-glycerol-phosphate synthase (EC 4.1.1.48). Genes: trpC (FXN63_03535, A0A5C0ATN7)
  1-(2-carboxyphenylamino)-1-deoxy-D-ribulose 5-phosphate + H(+) = (1S,2R)-1-C-(indol-3-yl)glycerol 3-phosphate + CO2 + H2O [RHEA:23476]
Step 5 of 5: tryptophan synthase (EC 4.2.1.20). Genes: trpA (FXN63_14810, A0A5C0AXS6), trpB (FXN63_14815, A0A5C0AZ57)
  (1S,2R)-1-C-(indol-3-yl)glycerol 3-phosphate + L-serine = D-glyceraldehyde 3-phosphate + L-tryptophan + H2O [RHEA:10532]

Pathway: L-tryptophan biosynthesis (amino-acid biosynthesis) in Pigmentiphaga aceris.
